Path2Models BMID000000142661: Inositol phosphate metabolism
Organism: Erwinia sp. (strain Ejp617)
13 reactions and 9 genes.
The model assigns no subsystems; reactions are grouped by the KEGG pathway of their KEGG reaction, so a group may be only a fragment of its pathway. Arrows are two-way because the pipeline did not curate directions.

1. D-glyceraldehyde-3-phosphate aldose-ketose-isomerase (MNXR5115_i), EC 5.3.1.1
   glycerone phosphate <=> D-glyceraldehyde 3-phosphate  (intracellular)
   Genes: EJP617_12880

2. 1D-myo-Inositol 3-phosphate phosphohydrolase (MNXR3546_i), EC 3.1.3.25
   H2O + 1D-myo-inositol 3-phosphate(2-) <=> myo-inositol + phosphate  (intracellular)
   Genes: EJP617_00630

3. myo-Inositol:NAD+ 2-oxidoreductase (MNXR3109_i), EC 1.1.1.18
   H(+) + NADH(2-) + 2,4,6/3,5-pentahydroxycyclohexanone <=> myo-inositol + NAD(+)  (intracellular)
   Genes: EJP617_09790

4. 1D-myo-Inositol 4-phosphate phosphohydrolase (MNXR3547_i), EC 3.1.3.25
   H2O + 1D-myo-inositol 4-phosphate(2-) <=> myo-inositol + phosphate  (intracellular)
   Genes: EJP617_00630

5. 1D-myo-Inositol 1-phosphate phosphohydrolase (MNXR3542_i), EC 3.1.3.25
   H2O + 1D-myo-inositol 1-phosphate(2-) <=> myo-inositol + phosphate  (intracellular)
   Genes: EJP617_00630

6. 3-Oxopropanoate:NAD+ oxidoreductase (decarboxylating, CoA-acetylating) (MNXR3607_i), EC 1.2.1.-, 1.2.1.18, 1.2.1.27
   CoA + 3-oxopropanoate + NAD(+) <=> NADH(2-) + CO(2) + acetyl-CoA(4-)  (intracellular)
   Genes: EJP617_09840

7. 3-Oxopropanoate:NADP+ oxidoreductase (decarboxylating, CoA-acetylating) (MNXR5704_i), EC 1.2.1.-, 1.2.1.18
   CO(2) + acetyl-CoA(4-) + NADPH <=> CoA + 3-oxopropanoate + NADP(+)  (intracellular)
   Genes: EJP617_09840

8. D-chiro-inositol:NAD+ oxidoreductase (MNXR36685_i), EC 1.1.1.18, 1.1.1.n6
   H(+) + NADH(2-) + 2D-2,3,5/4,6-pentahydroxycyclohexanone <=> 1D-chiro-inositol + NAD(+)  (intracellular)
   Genes: EJP617_09790

9. 1-Phosphatidyl-D-myo-inositol inositolphosphohydrolase (MNXR15313_i), EC 3.1.4.3, 4.6.1.13
   H2O + a 1-phosphatidyl-1D-myo-inositol <=> 1,2-diacyl-sn-glycerol + 1D-myo-inositol 1-phosphate(2-)  (intracellular)
   Genes: EJP617_29000

10. 2,4,6/3,5-Pentahydroxycyclohexanone hydro-lyase (MNXR57735_i), EC 4.2.1.44
   H(+) + 3D-3,5/4-trihydroxycyclohexane-1,2-dione + H2O <=> 2,4,6/3,5-pentahydroxycyclohexanone  (intracellular)
   Genes: EJP617_09780

11. 3D-(3,5/4)-Trihydroxycyclohexane-1,2-dione acylhydrolase (decyclizing) (MNXR60863_i), EC 3.7.1.-, 3.7.1.n2
   H(+) + 3D-3,5/4-trihydroxycyclohexane-1,2-dione + H2O <=> H(+) + 5-deoxy-D-glucuronate  (intracellular)
   Genes: EJP617_09800

12. 5-Deoxy-glucuranate isomerase (MNXR18179_i), EC 5.3.1.-, 5.3.1.n1
   5-dehydro-2-deoxy-D-gluconate <=> 5-deoxy-D-glucuronate  (intracellular)
   Genes: EJP617_09830

13. ATP:5-dehydro-2-deoxy-D-gluconate 6-phosphotransferase (MNXR8291_i), EC 2.7.1.92
   H(+) + 6-phosphonato-5-dehydro-2-deoxy-D-gluconate(3-) + ADP <=> 5-dehydro-2-deoxy-D-gluconate + ATP  (intracellular)
   Genes: EJP617_09810